Ubiquinone and other terpenoid-quinone biosynthesis - Methylacidimicrobium sp. AP8
KEGG pathway meap00130
Organism: Methylacidimicrobium sp. AP8 (Prokaryotes > Bacteria > Verrucomicrobiota > Methylacidimicrobium)
Derived from the reference map by orthology, which does not show that the pathway is active here.
Class: Metabolism > Metabolism of cofactors and vitamins

[Menaquinone biosynthesis, futalosine pathway (module M00930, partly present)]
1. Chorismate => 3-[(1-Carboxyvinyl)oxy]benzoate. Chorismate <=> 3-[(1-Carboxyvinyl)oxy]benzoate + H2O (R10666, EC 4.2.1.151). Catalysed by chorismate dehydratase: mqnA (MTHMO_2025).
2. 3-[(1-Carboxyvinyl)oxy]benzoate => 6-Amino-6-deoxyfutalosine. S-Adenosyl-L-methionine + 3-[(1-Carboxyvinyl)oxy]benzoate + H2O <=> 6-Amino-6-deoxyfutalosine + L-Methionine + HCO3- (R10667, EC 2.5.1.120). Catalysed by aminodeoxyfutalosine synthase: mqnE (MTHMO_2006).
3. 6-Amino-6-deoxyfutalosine => Futalosine. 6-Amino-6-deoxyfutalosine + H2O <=> Futalosine + Ammonia (R10695, EC 3.5.4.40). Catalysed by aminodeoxyfutalosine deaminase: MTHMO_0956.
4. Futalosine => Dehypoxanthine futalosine. Reaction R08587. No gene is listed for this step.
5. Dehypoxanthine futalosine => Cyclic dehypoxanthine futalosine. Dehypoxanthine futalosine + S-Adenosyl-L-methionine <=> Cyclic dehypoxanthine futalosine + 5'-Deoxyadenosine + L-Methionine (R08588, EC 1.21.98.1). Catalysed by cyclic dehypoxanthinyl futalosine synthase: mqnC (MTHMO_2024).
6. Cyclic dehypoxanthine futalosine => 1,4-Dihydroxy-6-naphthoate. Cyclic dehypoxanthine futalosine <=> 1,4-Dihydroxy-6-naphthoate + Glycerone (R08589, EC 4.1.99.29). Catalysed by 5,8-dihydroxy-2-naphthoate synthase: mqnD (MTHMO_2336).

[Further reactions]
- 4-Hydroxybenzoate + all-trans-Polyprenyl diphosphate => 4-Hydroxy-3-polyprenylbenzoate. all-trans-Polyprenyl diphosphate + 4-Hydroxybenzoate <=> 4-Hydroxy-3-polyprenylbenzoate + Diphosphate (R05000, EC 2.5.1.39). Catalysed by 4-hydroxybenzoate polyprenyltransferase: ubiA (MTHMO_2007).
- 2-Methoxy-6-all-trans-polyprenyl-1,4-benzoquinol => 5-Methoxy-2-methyl-3-(all-trans-polyprenyl)benzene-1,4-diol. S-Adenosyl-L-methionine + 2-Methoxy-6-all-trans-polyprenyl-1,4-benzoquinol <=> S-Adenosyl-L-homocysteine + 5-Methoxy-2-methyl-3-(all-trans-polyprenyl)benzene-1,4-diol (R09737, EC 2.1.1.201). Catalysed by demethylmenaquinone methyltransferase / 2-methoxy-6-polyprenyl-1,4-benzoquinol methylase: menG (MTHMO_0383).
- Demethylmenaquinol => Menaquinol. Demethylmenaquinol + S-Adenosyl-L-methionine <=> Menaquinol + S-Adenosyl-L-homocysteine (R09736, EC 2.1.1.163). Catalysed by demethylmenaquinone methyltransferase / 2-methoxy-6-polyprenyl-1,4-benzoquinol methylase: menG.
- 4-Hydroxy-3-polyprenylbenzoate => 2-Polyprenylphenol. 2-Polyprenylphenol + CO2 <=> 4-Hydroxy-3-polyprenylbenzoate (R04985, EC 4.1.1.98). Catalysed by 4-hydroxy-3-polyprenylbenzoate decarboxylase: MTHMO_1919; flavin prenyltransferase: ubiX (MTHMO_2008).
- Phylloquinone => Phylloquinol. Phylloquinone + NADH + H+ <=> Phylloquinol + NAD+ (R03816, EC 1.6.5.2). Catalysed by NAD(P)H dehydrogenase (quinone): wrbA (MTHMO_1472).
- Menaquinone => Menaquinol. Menaquinone + H+ + NADH <=> Menaquinol + NAD+ (R02964, EC 1.6.5.2). Catalysed by NAD(P)H dehydrogenase (quinone): wrbA.
- 4-Hydroxybenzoyl-CoA => 4-Hydroxybenzoate. 4-Hydroxybenzoyl-CoA + H2O <=> 4-Hydroxybenzoate + CoA (R01301, EC 3.1.2.23). Catalysed by 4-hydroxybenzoyl-CoA thioesterase: MTHMO_0368.
- 2-Polyprenyl-6-methoxy-1,4-benzoquinone + S-Adenosyl-L-methionine <=> 2-Polyprenyl-3-methyl-6-methoxy-1,4-benzoquinone + S-Adenosyl-L-homocysteine (R08774). Catalysed by demethylmenaquinone methyltransferase / 2-methoxy-6-polyprenyl-1,4-benzoquinol methylase: menG.
